Protein degradation > peptidase families > cysteine-type peptidase activities > ubiquitin-specific protease
Ostreococcus lucimarinus, MapMan bin assignment (Mercator4 X4, Ensembl Plants 39)

Identifier: 19.5.1.6
Parent bin: Protein degradation > peptidase families > cysteine-type peptidase activities

Genes assigned to this bin (7):
- OSTLU_39993 (predicted protein)
- OSTLU_13360 (predicted protein)
- OSTLU_5433 (hypothetical protein)
- OSTLU_4512 (hypothetical protein)
- OSTLU_87099 (hypothetical protein)
- OSTLU_3954 (hypothetical protein)
- OSTLU_36349 (predicted protein)
